One subsystem of EMBL GEMs Leptospira meyeri serovar Hardjo str Went 5, a genome-scale metabolic model of Leptospira meyeri serovar Hardjo str Went 5: 12 reactions and 15 genes.
The model file names no subsystems; reactions are grouped by the subsystem or pathway that their identifiers have in BiGG, VMH, KEGG or MetaCyc, so a group may be only a fragment of its pathway.

1. Alanyl aminopeptidase (cys-gly), EC 3.4.13.18
   Cys-Gly + H2O => L-Cysteine + Glycine  (cytosol)
   Genes: CLV96_RS08775 [WP_004786422_1] or pepN [WP_004787579_1] or pepN [WP_004788916_1]

2. Cysteine synthase  Thiosulfate, EC 2.5.1.47, 2.5.1.49, 4.2.99.8
   O-Acetyl-L-serine + Reduced thioredoxin + Thiosulfate <=> Acetate + L-Cysteine + H+ + Sulfite + Oxidized thioredoxin  (cytosol)
   Genes: cysK [WP_004788535_1]

3. Cysteine Desulfhydrase, EC 4.4.1.8
   L-Cysteine + H2O => Hydrogen sulfide + Ammonium + Pyruvate  (cytosol)
   Genes: CLV96_RS15855 [WP_004786673_1]

4. Cysteine synthase, EC 2.5.1.65
   O-Acetyl-L-serine + Hydrogen sulfide => Acetate + L-Cysteine + H+  (cytosol)
   Genes: CLV96_RS12940 [WP_004784889_1] or cysK [WP_004788535_1] or CLV96_RS02840 [WP_004788932_1]

5. Cysteine transaminase, EC 2.6.1.3
   2-Oxoglutarate + L-Cysteine <=> L-Glutamate + Mercaptopyruvate  (cytosol)

6. Cysteine synthase, EC 2.5.1.47, 2.5.1.65
   O-Acetyl-L-serine + Hydrogen sulfide => Acetate + L-Cysteine  (cytosol)
   Genes: cysK [WP_004788535_1]

7. Sulfate adenyltransferase, EC 2.7.7.4
   ATP + GTP + H2O + Sulfate => Adenosine 5'-phosphosulfate + GDP + Phosphate + Diphosphate  (cytosol)
   Genes: tuf [WP_002974170_1] or (cysD [WP_004788435_1] and CLV96_RS05135 [WP_004789059_1])

8. Adenylyl-sulfate kinase, EC 2.7.1.25
   Adenosine 5'-phosphosulfate + ATP => ADP + H+ + 3'-Phosphoadenylyl sulfate  (cytosol)
   Genes: CLV96_RS01620 [WP_004789248_1] or (cysD [WP_004788435_1] and CLV96_RS05135 [WP_004789059_1])

9. Phosphoadenylyl-sulfate reductase (thioredoxin), EC 1.8.4.8
   3'-Phosphoadenylyl sulfate + Reduced thioredoxin => 2 H+ + Adenosine 3',5'-bisphosphate + Sulfite + Oxidized thioredoxin  (cytosol)
   Genes: trxA [WP_004786415_1]

10. 3',5'-bisphosphate nucleotidase, EC 3.1.3.7
   H2O + Adenosine 3',5'-bisphosphate => AMP + Phosphate  (cytosol)
   Genes: surE [WP_004784709_1]

11. Serine O-acetyltransferase, EC 2.3.1.30
   Acetyl-CoA + L-Serine <=> O-Acetyl-L-serine + CoA  (cytosol)
   Genes: epsC [WP_004786013_1] or cysE [WP_004786575_1]

12. O-acetyl-L-serine sulfhydrylase, EC 2.5.1.47
   O-Acetyl-L-serine + Thiosulfate => Acetate + S-Sulfo-L-cysteine  (cytosol)
   Genes: CLV96_RS06280 [WP_004787515_1] or cysK [WP_004788535_1] or CLV96_RS02840 [WP_004788932_1]

Subsystem: Cysteine Metabolism